One subsystem of EMBL GEMs Paenibacillus oryzae 1DrF 4, a genome-scale metabolic model of Paenibacillus oryzae 1DrF 4: 3 reactions and 5 genes.
The model file names no subsystems; reactions are grouped by the subsystem or pathway that their identifiers have in BiGG, VMH, KEGG or MetaCyc, so a group may be only a fragment of its pathway.

1. FMN reductase  NADPH dependent
   FMN + H+ + NADPH => NADP+ + Flavin mononucleotide reduced  (cytosol)

2. Menaquinol oxidase  71 protons
   2 H+ [cytosol] + 0.5 O2 [cytosol] + Menaquinol 7 [cytosol] => H2O [cytosol] + 2 H+ [extracellular space] + Menaquinone 7 [cytosol]
   Genes: WP_068686326.1 and WP_068686329.1

3. NADH dehydrogenase  Menaquinone 7  no proton
   H+ + NADH + Menaquinone 7 => NAD+ + Menaquinol 7  (cytosol)
   Genes: WP_068685049.1 or WP_068685070.1 or WP_068685637.1

Genes: WP_068686326.1, WP_068686329.1, WP_068685049.1, WP_068685070.1, WP_068685637.1

Subsystem: Membrane bioenergetics